A KEGG organism pathway
Organism: Methylophaga frappieri (Prokaryotes > Bacteria > other Gammaproteobacteria > Methylophaga)
Projected from a reference pathway through KEGG orthologs, so not all of it need apply to this organism.
Only part of this genome's gene assignments is listed here.

Reactions:
- di-trans,poly-cis-Undecaprenyl diphosphate => di-trans,poly-cis-Undecaprenyl phosphate. di-trans,poly-cis-Undecaprenyl diphosphate + H2O <=> di-trans,poly-cis-Undecaprenyl phosphate + Orthophosphate (R05627, EC 3.6.1.27). Catalysed by undecaprenyl-diphosphatase: Q7C_1606.
- UDP-N-acetyl-alpha-D-glucosamine => UDP-2-acetamido-4-dehydro-2,6-dideoxyglucose. UDP-N-acetyl-alpha-D-glucosamine <=> UDP-2-acetamido-4-dehydro-2,6-dideoxyglucose + H2O (R10266, EC 4.2.1.135). Catalysed by UDP-N-acetylglucosamine 4,6-dehydratase: Q7C_745.

Name of this pathway: Teichoic acid biosynthesis - Methylophaga frappieri
KEGG pathway mec00552
Class: Metabolism > Glycan biosynthesis and metabolism

Teichoic acids (TAs) are a class of cell surface glycopolymers found in the cell wall of Gram-positive bacteria. They are anionic polymers consisting of glycerol phosphate (GroP) or ribitol phosphate (RboP) repeat units linked by phosphodiester bonds. There are two types of teichoic acids: wall teichoic acid (WTA), which is attached to peptidoglycan by a disaccharide linkage unit, and lipoteichoic acid (LTA), which is attached to the plasma membrane by the Glc-DAG anchor. The repat units of both WTA and LTA may further be modified by glycosyl residues and/or D-alanine esters, generating structural variations.
